Organism: Pan troglodytes

Ligands in cell-cell communication lists:
- CCL11: listed by ConnectomeDB2025; inferred from the human pair; PMID 10734104
- CCL13: listed by ConnectomeDB2025; inferred from the human pair; PMID 10734104
- CCL19: listed by ConnectomeDB2025; inferred from the human pair; PMID 23341447, 32480426
- CCL2: listed by ConnectomeDB2025; inferred from the human pair; PMID 10734104
- CCL20: listed by ConnectomeDB2025; inferred from the human pair; PMID 32480426, 32533638
- CCL21: listed by ConnectomeDB2025; inferred from the human pair; PMID 23341447, 32480426
- CCL22: listed by ConnectomeDB2025; inferred from the human pair; PMID 32480426
- CCL25: listed by ConnectomeDB2025; inferred from the human pair; PMID 23341447, 32480426
- CCL7: listed by ConnectomeDB2025; inferred from the human pair; PMID 10734104
- CCL8: listed by ConnectomeDB2025; inferred from the human pair; PMID 10734104

Receptor: ACKR4